A KEGG organism pathway
Organism: Grus americana (Whooping crane) (Eukaryotes > Animals > Birds > other Neoaves)
Derived from the reference map by orthology, which does not show that the pathway is active here.
Only part of this genome's gene assignments is listed here.

[Reaction sequence 1]
1. L-Tyrosine => 3,4-Dihydroxy-L-phenylalanine. L-Tyrosine + Oxygen <=> 3,4-Dihydroxy-L-phenylalanine + H2O (R00731, EC 1.14.18.1). Catalysed by tyrosinase: TYR (129215889). Alternatively: Tetrahydrobiopterin + L-Tyrosine + Oxygen <=> 3,4-Dihydroxy-L-phenylalanine + Dihydrobiopterin + H2O (R01815, EC 1.14.16.2). Catalysed by tyrosine 3-monooxygenase: TH (129206988).
2. 3,4-Dihydroxy-L-phenylalanine => Dopamine. 3,4-Dihydroxy-L-phenylalanine <=> Dopamine + CO2 (R02080, EC 4.1.1.28). Catalysed by aromatic-L-amino-acid/L-tryptophan decarboxylase: DDC (129203467).
3. Dopamine => L-Noradrenaline. Dopamine + 2 Ascorbate + Oxygen <=> L-Noradrenaline + 2 Monodehydroascorbate + H2O (R02535, EC 1.14.17.1). Catalysed by dopamine beta-monooxygenase: DBH (129215512).
4. L-Noradrenaline => L-Adrenaline. S-Adenosyl-L-methionine + L-Noradrenaline <=> S-Adenosyl-L-homocysteine + L-Adrenaline (R02533, EC 2.1.1.28). Catalysed by phenylethanolamine N-methyltransferase: PNMT (129195520).

[Reaction sequence 2]
1. L-Tyrosine => 3-Iodo-L-tyrosine. Hydroiodic acid + 3-Iodo-L-tyrosine <=> Iodine + L-Tyrosine (R03539, EC 1.11.1.8). Catalysed by thyroid peroxidase: TPO (129204018).
2. 3-Iodo-L-tyrosine => 3,5-Diiodo-L-tyrosine. Hydroiodic acid + 3,5-Diiodo-L-tyrosine <=> 3-Iodo-L-tyrosine + Iodine (R03973, EC 1.11.1.8). Catalysed by thyroid peroxidase: TPO.
3. 3,5-Diiodo-L-tyrosine => Triiodothyronine. 3-Iodo-L-tyrosine + 3,5-Diiodo-L-tyrosine + Hydrogen peroxide <=> Triiodothyronine + Dehydroalanine + 2 H2O (R03953, EC 1.11.1.8). Catalysed by thyroid peroxidase: TPO.
4. From the product of step 2: 3,5-Diiodo-L-tyrosine => Thyroxine. 2 3,5-Diiodo-L-tyrosine + Hydrogen peroxide <=> Thyroxine + Dehydroalanine + 2 H2O (R03208, EC 1.11.1.8). Catalysed by thyroid peroxidase: TPO.

[Reaction sequence 3 (genes listed for only part of it)]
1. L-Tyrosine => 3-(4-Hydroxyphenyl)pyruvate. L-Tyrosine + 2-Oxoglutarate <=> 3-(4-Hydroxyphenyl)pyruvate + L-Glutamate (R00734, EC 2.6.1.1, 2.6.1.5). Catalysed by tyrosine aminotransferase: TAT (129212083); aspartate aminotransferase, cytoplasmic: GOT1 (129208819); aspartate aminotransferase, mitochondrial: GOT2 (129212230). Alternatively: L-Tyrosine + H2O + Oxygen <=> 3-(4-Hydroxyphenyl)pyruvate + Ammonia + Hydrogen peroxide (R00729, EC 1.4.3.2). Catalysed by L-amino-acid oxidase: IL4I1 (129198313).
2. 3-(4-Hydroxyphenyl)pyruvate => Homogentisate. Reaction R02521.
3. Homogentisate => 4-Maleylacetoacetate. Homogentisate + Oxygen <=> 4-Maleylacetoacetate (R02519, EC 1.13.11.5). Catalysed by homogentisate 1,2-dioxygenase: HGD (129201847).
4. 4-Maleylacetoacetate <=> 4-Fumarylacetoacetate (R03181, EC 5.2.1.2). Catalysed by maleylacetoacetate isomerase: GSTZ1 (129206907).
5. 4-Fumarylacetoacetate => Acetoacetate + Fumarate. Acetoacetate + Fumarate <=> 4-Fumarylacetoacetate + H2O (R01364, EC 3.7.1.2). Catalysed by fumarylacetoacetase: FAH (129210531).

[Further reactions]
  L-Dopachrome <=> 5,6-Dihydroxyindole-2-carboxylate (R03673, EC 5.3.3.12). Catalysed by dopachrome tautomerase: DCT (129213019).
  5,6-Dihydroxyindole-2-carboxylate => 5,6-Indolequinone-2-carboxylic acid. 2 5,6-Dihydroxyindole-2-carboxylate + Oxygen <=> 2 5,6-Indolequinone-2-carboxylic acid + 2 H2O (R08965, EC 1.14.18.-). Catalysed by tyrosinase-related protein 1: TYRP1 (129199446).
  5,6-Dihydroxyindole => Indole-5,6-quinone. 2 5,6-Dihydroxyindole + Oxygen <=> 2 Indole-5,6-quinone + 2 H2O (R04884, EC 1.14.18.1). Catalysed by tyrosinase: TYR.
  L-Tyrosine => Tyramine. L-Tyrosine <=> Tyramine + CO2 (R00736, EC 4.1.1.28). Catalysed by aromatic-L-amino-acid/L-tryptophan decarboxylase: DDC.
  Tyramine => 4-Hydroxyphenylacetaldehyde. Tyramine + H2O + Oxygen <=> 4-Hydroxyphenylacetaldehyde + Ammonia + Hydrogen peroxide (R02382, EC 1.4.3.4). Catalysed by monoamine oxidase: 129209666.
  3-Fumarylpyruvate => Pyruvate + Fumarate. 3-Fumarylpyruvate + H2O <=> Fumarate + Pyruvate (R01085, EC 3.7.1.5). Catalysed by acylpyruvate hydrolase: FAHD1 (129213515).
  Gentisate aldehyde => 2,5-Dihydroxybenzoate. 2,5-Dihydroxybenzoate + Hydrogen peroxide <=> Gentisate aldehyde + Oxygen + H2O (R02657, EC 1.2.3.1). Catalysed by aldehyde oxidase: 129207996.
  L-Tyrosine => Dopaquinone. 3,4-Dihydroxy-L-phenylalanine + L-Tyrosine + Oxygen <=> Dopaquinone + 3,4-Dihydroxy-L-phenylalanine + H2O (R02078, EC 1.14.18.1). Catalysed by tyrosinase: TYR.
  Dopamine => 3,4-Dihydroxyphenylacetaldehyde. Dopamine + H2O + Oxygen <=> 3,4-Dihydroxyphenylacetaldehyde + Ammonia + Hydrogen peroxide (R04300, EC 1.4.3.4). Catalysed by monoamine oxidase: 129209666.
  3-Methoxytyramine => 3-Methoxy-4-hydroxyphenylacetaldehyde. 3-Methoxytyramine + H2O + Oxygen <=> 3-Methoxy-4-hydroxyphenylacetaldehyde + Hydrogen peroxide + Ammonia (R04890, EC 1.4.3.4). Catalysed by monoamine oxidase: 129209666.
  L-Noradrenaline => 3,4-Dihydroxymandelaldehyde. L-Noradrenaline + H2O + Oxygen <=> 3,4-Dihydroxymandelaldehyde + Ammonia + Hydrogen peroxide (R02532, EC 1.4.3.4). Catalysed by monoamine oxidase: 129209666.
  L-Normetanephrine => 3-Methoxy-4-hydroxyphenylglycolaldehyde. L-Normetanephrine + H2O + Oxygen <=> 3-Methoxy-4-hydroxyphenylglycolaldehyde + Ammonia + Hydrogen peroxide (R04893, EC 1.4.3.4). Catalysed by monoamine oxidase: 129209666.
  L-Adrenaline => 3,4-Dihydroxymandelaldehyde. L-Adrenaline + H2O + Oxygen <=> 3,4-Dihydroxymandelaldehyde + Methylamine + Hydrogen peroxide (R02919, EC 1.4.3.4). Catalysed by monoamine oxidase: 129209666.
  L-Metanephrine => 3-Methoxy-4-hydroxyphenylglycolaldehyde. L-Metanephrine + H2O + Oxygen <=> 3-Methoxy-4-hydroxyphenylglycolaldehyde + Hydrogen peroxide + Methylamine (R04894, EC 1.4.3.4). Catalysed by monoamine oxidase: 129209666.
  3,4-Dihydroxyphenylethyleneglycol <=> 3,4-Dihydroxymandelaldehyde. 3,4-Dihydroxyphenylethyleneglycol + NAD+ <=> 3,4-Dihydroxymandelaldehyde + NADH + H+ (R04880, EC 1.1.1.1). Catalysed by S-(hydroxymethyl)glutathione dehydrogenase / alcohol dehydrogenase: 129205768.

The pathway described above: Tyrosine metabolism - Grus americana (Whooping crane)
KEGG pathway game00350
Class: Metabolism > Amino acid metabolism

[Modules complete in this genome]
  Thyroid hormone biosynthesis, tyrosine => triiodothyronine/thyroxine (M00043)
  Catecholamine biosynthesis, tyrosine => dopamine => noradrenaline => adrenaline (M00042)
